Pathway: Glutathione metabolism - Haliotis asinina (tropical abalone)
KEGG pathway hasi00480
Organism: Haliotis asinina (tropical abalone) (Eukaryotes > Animals > other Protostomes > Mollusks)
The steps and any description are KEGG's general ones. This genome's genes are matched to them by orthology.
Only part of this genome's gene assignments is listed here.
Class: Metabolism > Metabolism of other amino acids

[Glutathione biosynthesis, glutamate => glutathione (module M00118, complete in this genome)]
1. L-Glutamate => gamma-L-Glutamyl-L-cysteine. ATP + L-Glutamate + L-Cysteine <=> ADP + Orthophosphate + gamma-L-Glutamyl-L-cysteine (R00894, EC 6.3.2.2). Catalysed by glutamate---cysteine ligase catalytic subunit: 137277445; glutamate---cysteine ligase regulatory subunit: 137273616.
2. gamma-L-Glutamyl-L-cysteine => Glutathione. ATP + gamma-L-Glutamyl-L-cysteine + Glycine <=> ADP + Orthophosphate + Glutathione (R00497, EC 6.3.2.3). Catalysed by glutathione synthase: 137258361.

[Further reactions]
* 5-Oxoproline => L-Glutamate. ATP + 5-Oxoproline + 2 H2O <=> ADP + Orthophosphate + L-Glutamate (R00251, EC 3.5.2.9). Catalysed by 5-oxoprolinase (ATP-hydrolysing): 137257829.
* NADPH + Glutathione disulfide => NADP+ + Glutathione. 2 Glutathione + NADP+ <=> Glutathione disulfide + NADPH + H+ (R00115, EC 1.8.1.7). Catalysed by glutathione reductase (NADPH): 137281354.
* Glutathione => Glutathione disulfide. Hydrogen peroxide + 2 Glutathione <=> Glutathione disulfide + 2 H2O (R00274, EC 1.11.1.9). Catalysed by glutathione peroxidase: 137256447, 137277944, 137291681.
* Glutathione => Cys-Gly + L-Glutamate. Glutathione + H2O <=> Cys-Gly + L-Glutamate (R00494, EC 3.4.19.13). Catalysed by gamma-glutamyltranspeptidase / glutathione hydrolase: 137283577; gamma-glutamyltranspeptidase / glutathione hydrolase / leukotriene-C4 hydrolase: 137259923.
* Cys-Gly => Glycine + L-Cysteine. Cys-Gly + H2O <=> L-Cysteine + Glycine (R00899, EC 3.4.11.1, 3.4.11.2). Catalysed by aminopeptidase N: 137259334, 137260466; cytosol aminopeptidase: 137266361.
* Glutathione <=> Glutathione disulfide. Dehydroascorbate + 2 Glutathione <=> Glutathione disulfide + Ascorbate (R01108, EC 1.8.5.1). Catalysed by glutathione dehydrogenase/transferase: 137295894.
* Glutathione + L-Amino acid => (5-L-Glutamyl)-L-amino acid + Cys-Gly. Glutathione + L-Amino acid <=> Cys-Gly + (5-L-Glutamyl)-L-amino acid (R01262, EC 2.3.2.2). Catalysed by gamma-glutamyltranspeptidase / glutathione hydrolase: 137283577; gamma-glutamyltranspeptidase / glutathione hydrolase / leukotriene-C4 hydrolase: 137259923.
* Glutathione => Glutathione disulfide. Insulin + 2 Glutathione <=> Reduced insulin + Glutathione disulfide (R02824, EC 1.8.4.2). Catalysed by protein-disulfide reductase (glutathione): 137290400.
* Glutathione => Glutathione disulfide. Lipid hydroperoxide + 2 Glutathione <=> Lipid + Glutathione disulfide + 2 H2O (R03167, EC 1.11.1.12). Catalysed by phospholipid-hydroperoxide glutathione peroxidase: 137291257.
* RX + Glutathione => R-S-Glutathione. RX + Glutathione <=> Halide + R-S-Glutathione (R03522, EC 2.5.1.18). Catalysed by glutathione S-transferase kappa 1: 137267920; glutathione dehydrogenase/transferase: 137295894.
* R-S-Glutathione => R-S-Cysteinylglycine + L-Glutamate. R-S-Glutathione + H2O <=> R-S-Cysteinylglycine + L-Glutamate (R03916, EC 2.3.2.2). Catalysed by gamma-glutamyltranspeptidase / glutathione hydrolase: 137283577; gamma-glutamyltranspeptidase / glutathione hydrolase / leukotriene-C4 hydrolase: 137259923.
* R-S-Cysteinylglycine => S-Substituted L-cysteine + Glycine. R-S-Cysteinylglycine + H2O <=> S-Substituted L-cysteine + Glycine (R04951, EC 3.4.11.1, 3.4.11.2). Catalysed by aminopeptidase N: 137259334, 137260466; cytosol aminopeptidase: 137266361.
* Glutathione => Glutathione disulfide. Protein dithiol + Glutathione disulfide <=> Protein disulfide + 2 Glutathione (R03915, EC 1.8.4.2). Catalysed by protein-disulfide reductase (glutathione): 137290400.
* Glutathione => Glutathione disulfide. 2 Glutathione + ROOH <=> Glutathione disulfide + H2O + ROH (R12578, EC 1.11.1.27). Catalysed by peroxiredoxin 6: 137273560.
* Spermidine => Spermine. S-Adenosylmethioninamine + Spermidine <=> 5'-Methylthioadenosine + Spermine (R02869, EC 2.5.1.22). Catalysed by spermine synthase: 137268737.
* Tryparedoxin => Tryparedoxin disulfide. 2'-Deoxyribonucleoside diphosphate + Tryparedoxin disulfide + H2O <=> Ribonucleoside diphosphate + Tryparedoxin (R08363, EC 1.17.4.1). Catalysed by ribonucleoside-diphosphate reductase subunit M1: 137273937; ribonucleoside-diphosphate reductase subunit M2: 137291887.
* Trypanothione => Trypanothione disulfide. 2'-Deoxyribonucleoside diphosphate + Trypanothione disulfide + H2O <=> Ribonucleoside diphosphate + Trypanothione (R08364, EC 1.17.4.1). Catalysed by ribonucleoside-diphosphate reductase subunit M1: 137273937; ribonucleoside-diphosphate reductase subunit M2: 137291887.
* NADP+ => NADPH. Isocitrate + NADP+ <=> 2-Oxoglutarate + CO2 + NADPH + H+ (R00267, EC 1.1.1.42). Catalysed by isocitrate dehydrogenase: 137262270, 137277687.
* NADP+ => NADPH. 6-Phospho-D-gluconate + NADP+ <=> D-Ribulose 5-phosphate + CO2 + NADPH + H+ (R01528, EC 1.1.1.44). Catalysed by 6-phosphogluconate dehydrogenase: 137267898.
* NADP+ => NADPH. beta-D-Glucose 6-phosphate + NADP+ <=> D-Glucono-1,5-lactone 6-phosphate + NADPH + H+ (R02736, EC 1.1.1.363, 1.1.1.49). Catalysed by glucose-6-phosphate 1-dehydrogenase: 137297030.

[Modules complete in this genome]
* Glutathione biosynthesis, glutamate => glutathione (M00118)
